Gut microbiome atlas model msp_1375: Vitamin B6 metabolism
Organism: unclassified Dialister (metagenomic species pangenome msp_1375)
4 reactions.
The model file names no subsystems; reactions are grouped by the subsystem or pathway that their identifiers have in BiGG, VMH, KEGG or MetaCyc, so a group may be only a fragment of its pathway.

- ATP + Pyridoxal -> ADP + Pyridoxal phosphate in the cytosol. ATP:pyridoxal 5'-phosphotransferase (EC 2.7.1.35), no gene assigned.
- ATP + Pyridoxol -> ADP + Pyridoxine phosphate in the cytosol. ATP:pyridoxal 5'-phosphotransferase (EC 2.7.1.35), no gene assigned.
- ATP + PM -> ADP + Pyridoxamine phosphate in the cytosol. ATP:pyridoxal 5'-phosphotransferase (EC 2.7.1.35), no gene assigned.
- H2O + 4-(Phosphonooxy)-threonine -> Phosphate + H+ + 4-Hydroxy-L-threonine in the cytosol. O-Phospho-4-hydroxy-L-threonine phospho-lyase (adding water) (EC 4.2.3.1), no gene assigned.